Protein modification > phosphorylation > CAMK protein kinase superfamily > protein kinase (CRK)
Saccharum spontaneum, MapMan bin assignment (PLAZA 5.0)

Identifier: 18.4.5.5
Parent bin: Protein modification > phosphorylation > CAMK protein kinase superfamily

Genes assigned to this bin (15):
Sspon.01G0010490-1A, Sspon.01G0010490-1P, Sspon.01G0010490-2B, Sspon.01G0010490-2P, Sspon.01G0010490-3C, Sspon.01G0010490-3P, Sspon.01G0021220-1A, Sspon.01G0021220-2B, Sspon.02G0003320-1A, Sspon.02G0047070-1P, Sspon.02G0047070-2D, Sspon.08G0001450-1A, Sspon.08G0001450-2B, Sspon.08G0001450-3C, Sspon.08G0001450-4D
